2714355.3 (emmamglass/ProbioticsAndWomensHealth): Exchange and demand reactions
Organism: Vescimonas coprocola
53 reactions.

Boundary reactions, extracellular, both ways: N-Carbamoyl-L-aspartate; K+; Thyminose; H2CO3; Oxalate; Nitrate; L-Methionine; L-Cysteine; L-Phenylalanine; D-Ribose; Adenosine; BIOT; Mg; Na+; L-Valine; L-Proline; L-Tryptophan; Ca2+; L-Histidine; Thiamin; Co2+; Trithionate; L-Leucine; 5-Hydroxyisourate; Fe2+; L-Tyrosine; Mn2+; Folate; PAN; Pyridoxol; Phosphate; Nicotinamide; Deoxycytidine; Cl-; Riboflavin; H2O; H+; Nitrite; Ubiquinol-8; D-fructose-6-phosphate; L-Alanine; L-Arginine; L-Asparagine; L-Aspartate; L-Glutamine; L-Glutamate; Glycine; L-Isoleucine; L-Lysine; L-Serine; L-Threonine; D-Glucose.

Boundary reactions, cytosol, leaves the system: Biomass.